A KEGG organism pathway
Organism: Nesoenas mayeri (pink pigeon)
Genes are placed on KEGG's reference pathway by orthology. The organism may not use every step.
Only part of this genome's gene assignments is listed here.

[Reactions]
L-Glutamate => 4-Aminobutanoate. L-Glutamate <=> 4-Aminobutanoate + CO2 (R00261, EC 4.1.1.15). Catalysed by glutamate decarboxylase: GAD2 (308037862), GAD1 (308042036).
L-Glutamate <=> Ammonia + 2-Oxoglutarate. L-Glutamate + NAD+ + H2O <=> 2-Oxoglutarate + Ammonia + NADH + H+ (R00243, EC 1.4.1.3). Catalysed by glutamate dehydrogenase (NAD(P)+): GLUD1 (308042176), LOC308045807 (308045807).
L-Glutamate <=> Ammonia + 2-Oxoglutarate. L-Glutamate + NADP+ + H2O <=> 2-Oxoglutarate + Ammonia + NADPH + H+ (R00248, EC 1.4.1.3). Catalysed by glutamate dehydrogenase (NAD(P)+): GLUD1, LOC308045807.
L-Glutamine => Ammonia + L-Glutamate. L-Glutamine + H2O <=> L-Glutamate + Ammonia (R00256, EC 6.3.5.5). Catalysed by carbamoyl-phosphate synthase / aspartate carbamoyltransferase / dihydroorotase: CAD (308038770).
L-Glutamine => Carbamoyl phosphate. 2 ATP + L-Glutamine + HCO3- + H2O <=> 2 ADP + Orthophosphate + L-Glutamate + Carbamoyl phosphate (R00575, EC 6.3.5.5). Catalysed by carbamoyl-phosphate synthase / aspartate carbamoyltransferase / dihydroorotase: CAD.
L-Alanine => Pyruvate. L-Alanine + Glyoxylate <=> Pyruvate + Glycine (R00369, EC 2.6.1.44). Catalysed by alanine-glyoxylate transaminase / serine-glyoxylate transaminase / serine-pyruvate transaminase: AGXT (308043466).
L-Aspartate <=> Oxaloacetate. L-Aspartate + 2-Oxoglutarate <=> Oxaloacetate + L-Glutamate (R00355, EC 2.6.1.1). Catalysed by aspartate aminotransferase, mitochondrial: GOT2 (308045176).
L-Asparagine => L-Aspartate. L-Asparagine + H2O <=> L-Aspartate + Ammonia (R00485, EC 3.5.1.1). Catalysed by L-asparaginase / beta-aspartyl-peptidase: ASRGL1 (308038514).
L-Aspartate => N6-(1,2-Dicarboxyethyl)-AMP. GTP + IMP + L-Aspartate <=> GDP + Orthophosphate + N6-(1,2-Dicarboxyethyl)-AMP (R01135, EC 6.3.4.4). Catalysed by adenylosuccinate synthase: ADSS2 (308038822), ADSS1 (308041395).
L-Aspartate => N-Carbamoyl-L-aspartate. Carbamoyl phosphate + L-Aspartate <=> Orthophosphate + N-Carbamoyl-L-aspartate (R01397, EC 2.1.3.2). Catalysed by carbamoyl-phosphate synthase / aspartate carbamoyltransferase / dihydroorotase: CAD.
L-Aspartate => N-(L-Arginino)succinate. ATP + L-Citrulline + L-Aspartate <=> AMP + Diphosphate + N-(L-Arginino)succinate (R01954, EC 6.3.4.5). Catalysed by argininosuccinate synthase: ASS1 (308047521).
N-Acetylaspartylglutamate => N-Acetyl-L-aspartate. N-Acetylaspartylglutamate + H2O <=> N-Acetyl-L-aspartate + L-Glutamate (R10687, EC 3.4.17.21). Catalysed by glutamate carboxypeptidase II (folate hydrolase 1): LOC308052746 (308052746).
N-Acetylaspartylglutamylglutamate => N-Acetylaspartylglutamate. N-Acetylaspartylglutamylglutamate + H2O <=> N-Acetylaspartylglutamate + L-Glutamate (R10688, EC 3.4.17.21). Catalysed by glutamate carboxypeptidase II (folate hydrolase 1): LOC308052746.

The pathway described above: Alanine, aspartate and glutamate metabolism - Nesoenas mayeri (pink pigeon)
KEGG pathway nmay00250
Class: Metabolism > Amino acid metabolism
